Ligand: COL8A2
Organism: Pan troglodytes

Receptors in cell-cell communication lists:
ITGB1: listed by ConnectomeDB2025; inferred from the human pair; PMID 39732719
SLC4A11: listed by ConnectomeDB2025; inferred from the human pair; PMID 31691803